Nutrient uptake > sulfur assimilation > sulfate assimilation > ATP sulfurylase (APS)
Phyllostachys edulis, MapMan bin assignment (PLAZA 5.0)

Identifier: 25.2.1.1
Parent bin: Nutrient uptake > sulfur assimilation > sulfate assimilation

Genes assigned to this bin (4):
PH02Gene14065 PH02Gene09694 PH02Gene41603 PH02Gene36773
